Pathway: Viral life cycle - HIV-1 - Leishmania enriettii
KEGG pathway lenr03250
Organism: Leishmania enriettii (Eukaryotes > Protists > Euglenozoa > Kinetoplasts)
Derived from the reference map by orthology, which does not show that the pathway is active here.
Class: Genetic Information Processing > Information processing in viruses

Interactions and regulation (reference wiring, genes placed by orthology):
  CUR178_05248 binds CUR178_02230.

Genes:
  CUR178_05248 (94172451): GTP-binding nuclear protein Ran [K07936]
  CUR178_05687 (94172883): charged multivesicular body protein 6 [K12195]
  CUR178_01630 (94168908): vacuolar protein-sorting-associated protein 4 [K12196]
  CUR178_04308 (94171527): vacuolar protein-sorting-associated protein 4 [K12196]
  CUR178_03636 (94170877): programmed cell death 6-interacting protein [K12200]
  CUR178_02230 (94169501): exportin-1 [K14290]
  CUR178_01003 (94168289): transcription elongation factor SPT4 [K15171]
  CUR178_03712 (94170952): transcription elongation factor SPT5 [K15172]
  CUR178_02387 (94169656): deoxynucleoside triphosphate triphosphohydrolase SAMHD1 [K22544; EC 3.1.5.-]
